Gluconeogenesis in Desulfoluna spongiiphila

Class: Carbohydrate biosynthesis. Proteins placed by automatic annotation (unreviewed entries).

Member: phosphoenolpyruvate carboxykinase (GTP) (EC 4.1.1.32). Genes: pckG (SAMN05216233_110161, A0A1G5GGT5)
  oxaloacetate + GTP = phosphoenolpyruvate + GDP + CO2 [RHEA:10388]
Member: glucose-6-phosphate isomerase (EC 5.3.1.9). Genes: pgi (SAMN05216233_108164, A0A1G5FMN9)
  alpha-D-glucose 6-phosphate = beta-D-fructose 6-phosphate [RHEA:11816]
Member: triose-phosphate isomerase (EC 5.3.1.1). Genes: tpiA (SAMN05216233_106124, A0A1G5ENI5), tpiA (SAMN05216233_12839, A0A1G5JDN7)
  D-glyceraldehyde 3-phosphate = dihydroxyacetone phosphate [RHEA:18585]
